Organism: Galdieria sulphuraria
Source: MapMan bin assignment (Mercator4 X4, Ensembl Plants 39)

Genes assigned to this bin (1):
- Gasu_07910 (adenosylhomocysteinase)

MapMan bin: Coenzyme metabolism > S-adenosyl methionine (SAM) cycle > S-adenosyl homocysteine hydrolase
Identifier: 7.3.2
Parent bin: Coenzyme metabolism > S-adenosyl methionine (SAM) cycle
